Lysine degradation - Chenopodium album (lamb's quarters)
KEGG pathway calb00310
Organism: Chenopodium album (lamb's quarters)
Derived from the reference map by orthology, which does not show that the pathway is active here.
Only part of this genome's gene assignments is listed here.
Class: Metabolism > Amino acid metabolism

## Reactions
- Enzyme N6-(dihydrolipoyl)lysine => Enzyme N6-(lipoyl)lysine. Enzyme N6-(dihydrolipoyl)lysine + NAD+ <=> Enzyme N6-(lipoyl)lysine + NADH + H+ (R07618, EC 1.8.1.4). Catalysed by dihydrolipoyl dehydrogenase: LOC145564534 (145564534), LOC145582990 (145582990), LOC145606847 (145606847), LOC145629983 (145629983), LOC145631963 (145631963).
- L-Pipecolate => (S)-2,3,4,5-Tetrahydropyridine-2-carboxylate. L-Pipecolate + Oxygen <=> (S)-2,3,4,5-Tetrahydropyridine-2-carboxylate + Hydrogen peroxide (R02204, EC 1.5.3.7). Catalysed by sarcosine oxidase / L-pipecolate oxidase: LOC145593787 (145593787).
- Protein lysine => Protein N6-methyl-L-lysine. Protein lysine + S-Adenosyl-L-methionine <=> Protein N6-methyl-L-lysine + S-Adenosyl-L-homocysteine (R03875, EC 2.1.1.354, 2.1.1.368). Catalysed by [histone H3]-lysine4 N-trimethyltransferase ATXR3: LOC145558459 (145558459), LOC145589501 (145589501), LOC145621420 (145621420); [histone H3]-lysine9 N-dimethyltransferase: LOC145604731 (145604731).
- Protein N6-methyl-L-lysine => Protein N6,N6-dimethyl-L-lysine. S-Adenosyl-L-methionine + Protein N6-methyl-L-lysine <=> S-Adenosyl-L-homocysteine + Protein N6,N6-dimethyl-L-lysine (R04866, EC 2.1.1.354, 2.1.1.368). Catalysed by [histone H3]-lysine4 N-trimethyltransferase ATXR3: LOC145558459, LOC145589501, LOC145621420; [histone H3]-lysine9 N-dimethyltransferase: LOC145604731.
- Protein N6,N6-dimethyl-L-lysine => Protein N6,N6,N6-trimethyl-L-lysine. S-Adenosyl-L-methionine + Protein N6,N6-dimethyl-L-lysine <=> S-Adenosyl-L-homocysteine + Protein N6,N6,N6-trimethyl-L-lysine (R04867, EC 2.1.1.354). Catalysed by [histone H3]-lysine4 N-trimethyltransferase ATXR3: LOC145558459, LOC145589501, LOC145621420.
